FoF1-type ATP synthase in Cedecea neteri SSMD04

Genome GCF_000757825.1 (Gammaproteobacteria); 8 of 12 orthologous groups present.

- AtpA, FoF1-type ATP synthase, alpha subunit (COG0056; EC 7.1.2.2): JT31_RS12255 (WP_008457747.1, 513 aa)
  ATP + H2O + 4 H(+)(in) = ADP + phosphate + 5 H(+)(out)
- AtpD, FoF1-type ATP synthase, beta subunit (COG0055; EC 7.1.2.2): JT31_RS12265 (WP_038477325.1, 460 aa)
  ATP + H2O + 4 H(+)(in) = ADP + phosphate + 5 H(+)(out)
- AtpG, FoF1-type ATP synthase, gamma subunit (COG0224; EC 7.1.2.2): JT31_RS12260 (WP_038477322.1, 287 aa)
  ATP + H2O + 4 H(+)(in) = ADP + phosphate + 5 H(+)(out)
- AtpH, FoF1-type ATP synthase, delta subunit (COG0712; EC 7.1.2.2): JT31_RS12250 (WP_038477318.1, 177 aa)
  ATP + H2O + 4 H(+)(in) = ADP + phosphate + 5 H(+)(out)
- AtpC, FoF1-type ATP synthase, epsilon subunit (COG0355; EC 7.1.2.2): JT31_RS12270 (WP_038477328.1, 139 aa)
  ATP + H2O + 4 H(+)(in) = ADP + phosphate + 5 H(+)(out)
- AtpB, FoF1-type ATP synthase, membrane subunit a (COG0356; EC 7.1.2.2): JT31_RS12235 (WP_038477314.1, 272 aa)
  ATP + H2O + 4 H(+)(in) = ADP + phosphate + 5 H(+)(out)
- AtpF, FoF1-type ATP synthase, membrane subunit b or b' (COG0711; EC 7.1.2.2): JT31_RS12245 (WP_038477317.1, 156 aa)
  ATP + H2O + 4 H(+)(in) = ADP + phosphate + 5 H(+)(out)
- AtpI, FoF1-type ATP synthase accessory protein AtpI (COG3312; EC 7.1.2.2): JT31_RS12230 (WP_038477311.1, 126 aa)
  ATP + H2O + 4 H(+)(in) = ADP + phosphate + 5 H(+)(out)
Not found in this genome: AtpE (COG0636), AtpZ (COG5336), Atp1 (COG5756), AtpR (COG5757)
